Biotin biosynthesis in Deinococcus aerius

Class: Cofactor biosynthesis. Proteins placed by automatic annotation (unreviewed entries).

Member: 8-amino-7-oxononanoate synthase (EC 2.3.1.47). Genes: DAERI_160015 (A0A2I9DX22)
  6-carboxyhexanoyl-[ACP] + L-alanine + H(+) = (8S)-8-amino-7-oxononanoate + holo-[ACP] + CO2 [RHEA:42288]
